Cell cycle organisation > cell cycle control > regulation > MuvB/DREAM regulatory complexes > component LIN52-like
Durio zibethinus, MapMan bin assignment (PLAZA 5.0)

Identifier: 13.1.2.1.2
Parent bin: Cell cycle organisation > cell cycle control > regulation > MuvB/DREAM regulatory complexes

Genes assigned to this bin (2):
- Duzib052G0838
- Duzib132G1231
